MapMan bin: Cellular respiration > oxidative phosphorylation > alternative NAD(P)H dehydrogenase activities > mitochondrial uncoupling protein (PUMP)
Species: Solanum tuberosum
Database: MapMan bin assignment (PLAZA 5.0)
Identifier: 2.4.2.3
Parent bin: Cellular respiration > oxidative phosphorylation > alternative NAD(P)H dehydrogenase activities

Genes assigned to this bin (1):
- UCP (mitochondrial uncoupling protein 1-like)
